Organism: Novisyntrophococcus fermenticellae JN500902, genome GCF_018866245.1 (Clostridia); 4 of 8 orthologous groups of one pathway present.

- UbiE, Ubiquinone/menaquinone biosynthesis C-methylase UbiE/MenG (COG2226): KNL20_RS01460 (WP_018306936.1, 123 aa), KNL20_RS02620 (WP_230399101.1, 249 aa), KNL20_RS02835 (WP_230399143.1, 196 aa), KNL20_RS04315 (WP_230399396.1, 296 aa), KNL20_RS05280 (WP_230399577.1, 394 aa), KNL20_RS14910 (WP_044912397.1, 229 aa)
- BioA, Adenosylmethionine-8-amino-7-oxononanoate aminotransferase (COG0161; EC 2.6.1.62): KNL20_RS00965 (WP_230398835.1, 441 aa)
  (8S)-8-amino-7-oxononanoate + S-adenosyl-L-methionine = S-adenosyl-4-methylsulfanyl-2-oxobutanoate + (7R,8S)-7,8-diammoniononanoate
- BioB, Biotin synthase (COG0502; EC 2.8.1.6): KNL20_RS15570 (WP_230398611.1, 344 aa)
  (4R,5S)-dethiobiotin + (sulfur carrier)-SH + 2 reduced [2Fe-2S]-[ferredoxin] + 2 S-adenosyl-L-methionine = (sulfur carrier)-H + biotin + 2 5'-deoxyadenosine + 2 L-methionine + 2 oxidized [2Fe-2S]-[ferredoxin]
- BirA2, Biotin-protein ligase (COG0340; EC 6.3.4.15): KNL20_RS15175 (WP_230398535.1, 250 aa)
  biotin + L-lysyl-[protein] + ATP = N(6)-biotinyl-L-lysyl-[protein] + AMP + diphosphate + H(+)
Not found in this genome: CypX (COG2124), BioW (COG1424), BioF (COG0156), BioD (COG0132)

Pathway or system: Biotin biosynthesis.
